Organism: Paenibacillus cellulosilyticus. Proteins placed by automatic annotation (unreviewed entries).

Sub-pathway: protein N(6)-(lipoyl)lysine from octanoyl-[acyl-carrier-protein]
Step 1 of 2: lipoyl(octanoyl) transferase (EC 2.3.1.181). Genes: lipB (DFQ01_104194, A0A2V2YWM4)
  octanoyl-[ACP] + L-lysyl-[protein] = N(6)-octanoyl-L-lysyl-[protein] + holo-[ACP] + H(+) [RHEA:17665]

Pathway: protein lipoylation via endogenous pathway (protein modification) in Paenibacillus cellulosilyticus.
